KDO(2)-lipid A biosynthesis in Corallococcus macrosporus DSM 14697

Class: Glycolipid biosynthesis. Proteins placed by automatic annotation (unreviewed entries).

Other members. Genes: acpP (MYMAC_004667, A0A250JZG1)
